Organism: Sisymbrium irio
Source: PlantRegMap
Method: promoter motif matches that lie in conserved elements or pass the FunTFBS conservation filter

Targets with a functional binding site (FunTFBS) (29):
676708022, 676709692, 676717930, 676722166, 676724250, 676724654, 676726080, 676726652, 676727562, 676731136, 676731186, 676733248, 676742246, 676747212, 676748306, 676749114, 676752248, 676753242, 676758450, 676758452, 676758752, 676770594, 676770670, 676771528, 676771774,
676776482, 676777546, 676785422, 676785678

Targets with a motif in a conserved element (94):
676727532, 676752150, 676734786, 676745984, 676794170, 676758738, 676749168, 676725536, 676778902, 676755382, 676733544, 676713236, 676722612, 676718428, 676737590, 676714356, 676729500, 676725262, 676715706, 676736788, 676791000, 676757420, 676732522, 676754408, 676741336,
676760926, 676764884, 676721782, 676721546, 676749694, 676773492, 676753502, 676755814, 676766190, 676750120, 676735734, 676750118, 676786240, 676723390, 676789956, 676727530, 676754366, 676766192, 676758946, 676738010, 676721036, 676729214, 676714656, 676793132, 676764874,
676737370, 676754410, 676775994, 676785130, 676759572, 676753390, 676752738, 676784494, 676742166, 676742180, 676776908, 676784300, 676736156, 676743786, 676775724, 676744854, 676762322, 676715578, 676713234, 676737392, 676748072, 676714760, 676782592, 676764864, 676777536,
676715014, 676752032, 676749292, 676775726, 676777694, 676710014, 676788960, 676745994, 676723616, 676726032, 676791226, 676753868, 676744268, 676789458, 676752826, 676781042, 676713232, 676744116, 676782024

Regulon: 676736652 targets
